One subsystem of EMBL GEMs Algoriphagus resistens NH1, a genome-scale metabolic model of Algoriphagus resistens NH1: 83 reactions and 66 genes.
The model file names no subsystems; reactions are grouped by the subsystem or pathway that their identifiers have in BiGG, VMH, KEGG or MetaCyc, so a group may be only a fragment of its pathway.

- H2O + 2-Hydroxyhepta-2-4-dienedioate → 2,4-Dihydroxyhept-2-enedioate in the cytosol. 2hh24dd hydratase, encoded by WP_057935884.1.
- 2,4-Dihydroxyhept-2-enedioate → Pyruvate + Succinic semialdehyde in the cytosol. 2,4-dihydroxyhept-2-ene-1,7-dioic acid aldolase (EC 4.1.2.52), no gene assigned.
- 5-Dehydro-D-gluconate + H+ + NADPH ⇌ D-Gluconate + NADP+ in the cytosol. 5-dehydro-D-gluconate reductase (EC 1.1.1.69), encoded by WP_057937406.1.
- ATP + D-Gluconate → 6-Phospho-D-gluconate + ADP + H+ in the cytosol. Gluconokinase (EC 2.7.1.12), encoded by WP_057938766.1.
- D-Ribulose 5-phosphate ⇌ D-Arabinose 5-phosphate in the cytosol. Arabinose-5-phosphate isomerase (EC 5.3.1.13), encoded by WP_057939247.1.
- 1,4-alpha-D-glucan → Maltohexaose in the cytosol. Alpha-amylase, encoded by WP_057937440.1.
- H2O + Maltohexaose → D-Glucose + Maltopentaose in the cytosol. Maltodextrin glucosidase (maltohexaose) (EC 3.2.1.20), encoded by WP_057940166.1.
- D-Glucose ⇌ D-Fructose in the cytosol. Xylose isomerase (EC 5.3.1.5), encoded by WP_057938051.1.
- ATP + D-Fructose → ADP + D-Fructose 6-phosphate + H+ in the cytosol. Hexokinase (D-fructose:ATP) (EC 2.7.1.4), encoded by WP_057938127.1.
- D-Mannose 6-phosphate ⇌ D-Fructose 6-phosphate in the cytosol. Mannose-6-phosphate isomerase (EC 5.3.1.8), encoded by WP_057935665.1 or WP_057940437.1 or WP_082632214.1.
- H2O + Maltopentaose → D-Glucose + Maltotetraose in the cytosol. Maltodextrin glucosidase (maltopentaose) (EC 3.2.1.74), encoded by WP_057940166.1.
- H2O + Maltotetraose → D-Glucose + Maltotriose in the cytosol. Maltodextrin glucosidase (maltotetraose), encoded by WP_057940166.1.
- H2O + Maltotriose → D-Glucose + Maltose in the cytosol. Maltodextrin glucosidase (maltotriose) (EC 3.2.1.20), encoded by WP_057940166.1.
- Trehalose ⇌ Maltose in the cytosol. Maltose trehalose isomerase (EC 5.4.99.16), encoded by WP_057940166.1.
- N-acetylmuramate 6-phosphate + H2O → N-Acetyl-D-glucosamine 6-phosphate + D-Lactate in the cytosol. N-acetylmuramate 6-phosphate hydrolase (EC 4.2.1.126), encoded by WP_057939100.1.
- N-Acetyl-D-glucosamine 6-phosphate + H2O → Acetate + D-Glucosamine 6-phosphate in the cytosol. N-acetylglucosamine-6-phosphate deacetylase (EC 3.5.1.25), encoded by WP_057940324.1.
- D-Glucosamine 6-phosphate + H2O → D-Fructose 6-phosphate + Ammonium in the cytosol. Glucosamine-6-phosphate deaminase (EC 3.5.99.6), encoded by WP_057938765.1 or WP_057940287.1.
- N-Acetyl-D-mannosamine 6-phosphate ⇌ N-Acetyl-D-glucosamine 6-phosphate in the cytosol. N-acetylmannosamine 6-phosphate epimerase (EC 5.1.3.9), no gene assigned.
- N-Acetylneuraminate → N-Acetyl-D-mannosamine + Pyruvate in the cytosol. N-Acetylneuraminate lyase (EC 4.1.3.3), no gene assigned.
- N-Acetyl-D-mannosamine + ATP → N-Acetyl-D-mannosamine 6-phosphate + ADP + H+ in the cytosol. N-acetyl-D-mannosamine kinase (EC 2.7.1.60), no gene assigned.
- Butanal + H2O + NAD+ → Butyrate (n-C4:0) + 2 H+ + NADH in the cytosol. Aldehyde dehydrogenase (butanal, NAD), encoded by WP_057938926.1.
- Butanal + H2O + Ferredoxin (oxidized form 4:2) ⇌ Butyrate (n-C4:0) + 3 H+ + Ferredoxin (reduced form 4:2) in the cytosol. Butyraldehyde:ferredoxin oxidoreductase, no gene assigned.
- 4-Methyl-2-oxopentanoate + CoA + Ferredoxin (oxidized form 4:2) ⇌ CO2 + H+ + Isovaleryl-CoA + Ferredoxin (reduced form 4:2) in the cytosol. 4-methyl-2-oxopentaoate dehydrogenase (ferredoxin), no gene assigned.
- (S)-3-Methyl-2-oxopentanoate + CoA + Ferredoxin (oxidized form 4:2) ⇌ CO2 + H+ + 2-Methylbutanoyl-CoA + Ferredoxin (reduced form 4:2) in the cytosol. 3-methyl-2-oxopentanoate dehydrogenase (ferredoxin), no gene assigned.
- Succinyl-CoA + 3-Methylbutanoic acid ⇌ Succinate + Isovaleryl-CoA in the cytosol. 3-oxoacid CoA-transferase (Succinyl-CoA: 3-methylbutanoate), no gene assigned.
- Propanoyl-CoA + Succinate → Propionate (n-C3:0) + Succinyl-CoA in the cytosol. Propanoyl-CoA: succinate CoA-transferase (EC 2.8.3.1), no gene assigned.
- ATP + CoA + Propionate (n-C3:0) → ADP + Phosphate + Propanoyl-CoA in the cytosol. Acetate-CoA ligase (ADP-forming) (EC 6.2.1.13), encoded by WP_057937009.1.
- Succinyl-CoA → (S)-Methylmalonyl-CoA in the cytosol. Methylmalonyl-CoA mutase, encoded by WP_057935582.1.
- H+ + (S)-Methylmalonyl-CoA → CO2 + Propanoyl-CoA in the cytosol. Methylmalonyl-CoA decarboxylase (EC 4.1.1.9), no gene assigned.
- (R)-Methylmalonyl-CoA ⇌ (S)-Methylmalonyl-CoA in the cytosol. Methylmalonyl-CoA epimerase (EC 5.1.99.1), encoded by WP_057937626.1.
- Succinyl-CoA → (R)-Methylmalonyl-CoA in the cytosol. Methylmalonyl-CoA mutase (EC 5.4.99.2), encoded by WP_057935582.1.
- D-Altronate → 2-Dehydro-3-deoxy-D-gluconate + H2O in the cytosol. Altronate hydrolase (EC 4.2.1.7), encoded by WP_057937390.1.
- 2-Dehydro-3-deoxy-D-gluconate + ATP → 2-Dehydro-3-deoxy-D-gluconate 6-phosphate + ADP + H+ in the cytosol. 2-dehydro-3-deoxygluconokinase (EC 2.7.1.45), encoded by WP_057938496.1.
- D Arabinose ⇌ D-Ribulose in the cytosol. L-fucose isomerase (EC 5.3.1.3), encoded by WP_057937025.1.
- L-Arabinose ⇌ L-Ribulose in the cytosol. L-arabinose isomerase (EC 5.3.1.4), no gene assigned.
- ATP + L-Ribulose → ADP + H+ + L-Ribulose 5-phosphate in the cytosol. L-ribulokinase (L-ribulose) (EC 2.7.1.16), encoded by WP_082632115.1.
- L-Ribulose 5-phosphate ⇌ D-Xylulose 5-phosphate in the cytosol. L-ribulose-phosphate 4-epimerase (EC 5.1.3.4), no gene assigned.
- L-Arginine + H2O → L-Citrulline + Ammonium in the cytosol. Arginine deiminase (EC 3.5.3.6), encoded by WP_057938344.1.
- H2O + Cyclic diguanosine monophosphate → H+ + 5-Phosphoguanylyl(3->5)guanosine in the cytosol. 3,5-cyclic-nucleotide phosphodiesterase, encoded by WP_057936603.1 or WP_057938400.1 or WP_057940230.1.
- Cytidine + H2O → Cytosine + D-Ribose in the cytosol. Cytidine hydrolase (EC 3.2.2.8), encoded by WP_057938763.1.
- ATP + D-Ribose → ADP + H+ + Alpha-D-Ribose 5-phosphate in the cytosol. Ribokinase (EC 2.7.1.15), no gene assigned.
- ATP + Deoxyribose → 2-Deoxy-D-ribose 5-phosphate + ADP + H+ in the cytosol. Deoxyribokinase (EC 2.7.1.15), no gene assigned.
- 2-Deoxy-D-ribose 5-phosphate → Acetaldehyde + Glyceraldehyde 3-phosphate in the cytosol. Deoxyribose-phosphate aldolase (EC 4.1.2.4), encoded by WP_057937089.1.
- Acetaldehyde + H2O + NAD+ → Acetate + 2 H+ + NADH in the cytosol. Aldehyde dehydrogenase (acetaldehyde, NAD) (EC 1.2.1.5), encoded by WP_057938926.1 or WP_057939012.1 or WP_057939997.1.
- D-Tagatose 1,6-biphosphate ⇌ Dihydroxyacetone phosphate + Glyceraldehyde 3-phosphate in the cytosol. Tagatose-bisphosphate aldolase (EC 4.1.2.40), no gene assigned.
- Dihydroxyacetone phosphate + H2O → Dihydroxyacetone + Phosphate in the cytosol. Alkaline phosphatase (EC 3.1.3.2), encoded by WP_057937336.1.
- Glycerol 3-phosphate + NADP+ ⇌ Dihydroxyacetone phosphate + H+ + NADPH in the cytosol. Glycerol-3-phosphate dehydrogenase (NADP) (EC 1.1.1.94), encoded by WP_057939523.1.
- D-Galactarate → 5-Dehydro-4-deoxy-D-glucarate + H2O in the cytosol. Galactarate dehydratase (EC 4.2.1.42), encoded by WP_057937390.1.
- 5-Dehydro-4-deoxy-D-glucarate → 2-Hydroxy-3-oxopropanoate + Pyruvate in the cytosol. 5-dehydro-4-deoxyglucarate aldolase (EC 4.1.2.20), no gene assigned.
- Hydroxypyruvate ⇌ 2-Hydroxy-3-oxopropanoate in the cytosol. Hydroxypyruvate isomerase (EC 5.3.1.22), encoded by WP_057936919.1.
- L-Galactonate + NAD+ → H+ + NADH + D-Tagaturonate in the cytosol. L-galactonate oxidoreductase (EC 1.1.1.), encoded by WP_057935646.1.
- D-Galacturonate ⇌ D-Tagaturonate in the cytosol. Glucuronate isomerase (D-galacturonate) (EC 5.3.1.12), encoded by WP_057935891.1.
- D-Altronate + NAD+ ⇌ H+ + NADH + D-Tagaturonate in the cytosol. Tagaturonate reductase (EC 1.1.1.58), encoded by WP_057937408.1.
- Galactitol 1-phosphate + NAD+ ⇌ H+ + NADH + D-Tagatose 6-phosphate in the cytosol. Galactitol-1-phosphate dehydrogenase (EC 1.1.1.251, 1.1.1.), encoded by WP_057936560.1.
- ATP + D-Tagatose 6-phosphate → ADP + H+ + D-Tagatose 1,6-biphosphate in the cytosol. Phosphofructokinase (EC 2.7.1.56), encoded by WP_057937785.1 or WP_057940061.1.
- ATP + Glycerol → ADP + Glycerol 3-phosphate + H+ in the cytosol. Glycerol kinase (EC 2.7.1.30), encoded by WP_057938515.1.
- D-Glucuronate ⇌ D-Fructuronate in the cytosol. Glucuronate isomerase (D-glucuronate) (EC 5.3.1.12), encoded by WP_057935891.1.
- D-Mannonate + NAD+ ⇌ D-Fructuronate + H+ + NADH in the cytosol. Mannonate oxidoreductase (EC 1.1.1.57), no gene assigned.
- H+ + Hydroxypyruvate + NADH → (R)-Glycerate + NAD+ in the cytosol. Hydroxypyruvate reductase (NADH) (EC 1.1.1.81), encoded by WP_057937734.1 or WP_057938131.1 or WP_057939932.1.
- H+ + Hydroxypyruvate + NADPH → (R)-Glycerate + NADP+ in the cytosol. Hydroxypyruvate reductase (NADPH) (EC 1.1.1.81), encoded by WP_057937734.1.
- Myo-Inositol + NADP+ ⇌ H+ + NADPH + 2-Inosose in the cytosol. Ketoinositol reductase, encoded by WP_057935600.1 or WP_057938276.1.
- H2O + Lactose → D-Galactose + D-Glucose in the cytosol. B-galactosidase (EC 3.2.1.23), encoded by WP_057937157.1.
- ATP + D-Galactose ⇌ ADP + Alpha-D-Galactose 1-phosphate + H+ in the cytosol. Galactokinase (EC 2.7.1.6), encoded by WP_057939739.1.
- H2O + L-Lactaldehyde + NAD+ → 2 H+ + L-Lactate + NADH in the cytosol. Lactaldehyde dehydrogenase (EC 1.2.1.22), encoded by WP_057938926.1.
- H+ + L-Lactaldehyde + NADH ⇌ (S)-Propane-1,2-diol + NAD+ in the cytosol. Lacaldehyde reductase (S-propane-1,2-diol forming) (EC 1.1.1.77), encoded by WP_057938926.1.
- 2-Methylcitrate → Cis-2-Methylaconitate + H2O in the cytosol. 2-methylcitrate dehydratase (EC 4.2.1.79), no gene assigned.
- Cis-2-Methylaconitate + H2O ⇌ Methylisocitrate in the cytosol. 2-methylisocitrate dehydratase (EC 4.2.1.99), encoded by WP_057937494.1.
- H2O + Maltoheptaose → D-Glucose + Maltohexaose in the cytosol. Maltodextrin glucosidase (maltoheptaose) (EC 3.2.1.20), encoded by WP_057940166.1.
- D-Mannonate → 2-Dehydro-3-deoxy-D-gluconate + H2O in the cytosol. D-mannonate hydrolyase (EC 4.2.1.8), encoded by WP_057935889.1.
- 2-Phosphoglycolate + H2O → Glycolate + Phosphate in the cytosol. Phosphoglycolate phosphatase (EC 3.1.3.18), encoded by WP_057938297.1 or WP_057939352.1.
- Glycolate + Ubiquinone-8 → Glyoxylate + Ubiquinol-8 in the cytosol. Glycolate oxidase, encoded by WP_057939541.1.
- Glycolate + Menaquinone 8 → Glyoxylate + Menaquinol 8 in the cytosol. Glycolate oxidase, encoded by WP_057939541.1.
- 2-Demethylmenaquinone 8 + Glycolate → 2-Demethylmenaquinol 8 + Glyoxylate in the cytosol. Glycolate oxidase, encoded by WP_057939541.1.
- D-Glucose 1-phosphate ⇌ D-Glucose 6-phosphate in the cytosol. Phosphoglucomutase (EC 5.4.2.5), encoded by WP_057937171.1 or WP_057939352.1 or WP_057940298.1.
- D-Glucose 6-phosphate + UDPglucose → H+ + Alpha,alpha'-Trehalose 6-phosphate + UDP in the cytosol. Alpha,alpha-trehalose-phosphate synthase (UDP-forming) (EC 2.4.1.15), encoded by WP_057939563.1.
- H2O + Alpha,alpha'-Trehalose 6-phosphate → D-Glucose 6-phosphate + D-Glucose in the cytosol. Trehalose-6-phosphate hydrolase (EC 3.2.1.93), encoded by WP_057940166.1.
- D-Mannose 1-phosphate ⇌ D-Mannose 6-phosphate in the cytosol. Phosphomannomutase (EC 5.4.2.8), encoded by WP_057936497.1 or WP_057940481.1.
- H2O + Sucrose → D-Fructose + D-Glucose in the cytosol. Sucrose hydrolyzing enzyme (EC 3.2.1.48), encoded by WP_057940166.1.
- UDPglucose ⇌ UDPgalactose in the cytosol. UDPglucose 4-epimerase (EC 5.1.3.2), encoded by WP_057936007.1 or WP_057936121.1 or WP_057936141.1 or WP_057937676.1 or WP_057937806.1 or WP_057937813.1 or WP_082632143.1.
- D-Xylose ⇌ D-Xylulose in the cytosol. Xylose isomerase (EC 5.3.1.5), encoded by WP_057938051.1.
- ATP + D-Xylulose → ADP + H+ + D-Xylulose 5-phosphate in the cytosol. Xylulokinase (EC 2.7.1.17), encoded by WP_057938052.1 or WP_082632115.1.
- ATP + L-Xylulose → ADP + H+ + L-Xylulose 5-phosphate in the cytosol. L-xylulokinase (EC 2.7.1.53), encoded by WP_082632115.1.
- L-Xylulose 5-phosphate → L-Ribulose 5-phosphate in the cytosol. L-xylulose 5-phosphate 3-epimerase (EC 5.1.3.22), no gene assigned.

Subsystem: Alternate Carbon Metabolism